S-adenosylmethioninamine biosynthesis in Pseudoalteromonas caenipelagi

Class: Amine and polyamine biosynthesis. Proteins placed by automatic annotation (unreviewed entries).

Sub-pathway: S-adenosylmethioninamine from S-adenosyl-L-methionine
Step 1 of 1: adenosylmethionine decarboxylase (EC 4.1.1.50). Genes: speD (HG263_10960, A0A849VH83)
  S-adenosyl-L-methionine + H(+) = S-adenosyl 3-(methylsulfanyl)propylamine + CO2 [RHEA:15981]
